L-lysine degradation via saccharopine pathway in Calocera cornea HHB12733

Class: Amino-acid degradation. Proteins placed by automatic annotation (unreviewed entries).

Other members. Genes: CALCODRAFT_444572 (A0A165CA62), CALCODRAFT_456383 (A0A165EDL5)
